# Porphyrin metabolism - Mesorhizobium huakuii
KEGG pathway mhua00860
Organism: Mesorhizobium huakuii (Prokaryotes > Bacteria > Alphaproteobacteria > Mesorhizobium)
Derived from the reference map by orthology, which does not show that the pathway is active here.
Class: Metabolism > Metabolism of cofactors and vitamins

Porphyrins are a group of chemical compounds with the backbone ring structure consisting of four linked pyrrole units. Metal complexes of porphyrins, as well as those of corrinoids with the one-carbon shorter ring structure, play important biological roles. They include iron-containing heme, magnesium-containing chlorophyll, nickel-containing coenzyme F430 and cobalt-containing cobamide (such as vitamin B12 coenzyme) as shown in this map.

Cobalamin biosynthesis, aerobic, uroporphyrinogen III => precorrin 2 => cobyrinate a,c-diamide (module M00925, complete in this genome):
1) Uroporphyrinogen III => Precorrin 2. 2 S-Adenosyl-L-methionine + Uroporphyrinogen III <=> 2 S-Adenosyl-L-homocysteine + Precorrin 2 (R03194, EC 2.1.1.107). Catalysed by uroporphyrin-III C-methyltransferase / precorrin-2 dehydrogenase / sirohydrochlorin ferrochelatase: cobA (MCHK_4725); uroporphyrin-III C-methyltransferase: cobA (MCHK_2991).
2) Precorrin 2 => Precorrin 3A. S-Adenosyl-L-methionine + Precorrin 2 <=> S-Adenosyl-L-homocysteine + Precorrin 3A + H+ (R03948, EC 2.1.1.130). Catalysed by precorrin-2/cobalt-factor-2 C20-methyltransferase: MCHK_2985.
3) Precorrin 3A => Precorrin 3B. Precorrin 3A + Oxygen + NADH + H+ <=> Precorrin 3B + NAD+ + H2O (R05217, EC 1.14.13.83). Catalysed by precorrin-3B synthase: cobG (MCHK_2983).
4) Precorrin 3B => Precorrin 4. S-Adenosyl-L-methionine + Precorrin 3B <=> S-Adenosyl-L-homocysteine + Precorrin 4 (R05180, EC 2.1.1.131). Catalysed by precorrin-3B C17-methyltransferase / cobalt-factor III methyltransferase: MCHK_2986.
5) Precorrin 4 => Precorrin 5. S-Adenosyl-L-methionine + Precorrin 4 <=> S-Adenosyl-L-homocysteine + Precorrin 5 (R05181, EC 2.1.1.133). Catalysed by precorrin-4/cobalt-precorrin-4 C11-methyltransferase: cobM (MCHK_2990).
6) Precorrin 5 => Precorrin 6X. Precorrin 6X + Acetate + S-Adenosyl-L-homocysteine <=> Precorrin 5 + S-Adenosyl-L-methionine + H2O (R05219, EC 2.1.1.152). Catalysed by precorrin-6A synthase: MCHK_3093.
7) Precorrin 6X => Precorrin 6Y. Precorrin 6Y + NADP+ <=> Precorrin 6X + NADPH + H+ (R05150, EC 1.3.1.54). Catalysed by precorrin-6A/cobalt-precorrin-6A reductase: MCHK_2987.
8) Precorrin 6Y => Precorrin 8X. 2 S-Adenosyl-L-methionine + Precorrin 6Y <=> 2 S-Adenosyl-L-homocysteine + Precorrin 8X + CO2 (R05149, EC 2.1.1.132). Catalysed by precorrin-6B C5,15-methyltransferase / cobalt-precorrin-6B C5,C15-methyltransferase: MCHK_2988.
9) Precorrin 8X <=> Hydrogenobyrinate (R05177, EC 5.4.99.61). Catalysed by precorrin-8X/cobalt-precorrin-8 methylmutase: MCHK_2984.
10) Hydrogenobyrinate => Hydrogenobyrinate a,c diamide. Hydrogenobyrinate + 2 L-Glutamine + 2 ATP + 2 H2O <=> Hydrogenobyrinate a,c diamide + 2 Orthophosphate + 2 L-Glutamate + 2 ADP (R05224, EC 6.3.5.9). Catalysed by cobyrinic acid a,c-diamide synthase: MCHK_2992.
11) Hydrogenobyrinate a,c diamide => Cob(II)yrinate a,c diamide. Hydrogenobyrinate a,c diamide + Cobalt ion + ATP + H2O <=> Cob(II)yrinate a,c diamide + Orthophosphate + ADP + H+ (R05227, EC 6.6.1.2). Catalysed by cobaltochelatase CobN: cobN (MCHK_2982); cobaltochelatase CobS: cobS (MCHK_4950); cobaltochelatase CobT: cobT (MCHK_4949).

Cobalamin biosynthesis, anaerobic, uroporphyrinogen III => sirohydrochlorin => cobyrinate a,c-diamide (module M00924, partly present):
1) Uroporphyrinogen III => Precorrin 2. Reaction R03194 (cobA), as in step 1 of module M00925.
2) Precorrin 2 => Sirohydrochlorin. Precorrin 2 + NAD+ <=> Sirohydrochlorin + NADH + H+ (R03947, EC 1.3.1.76). Catalysed by uroporphyrin-III C-methyltransferase / precorrin-2 dehydrogenase / sirohydrochlorin ferrochelatase: cobA.
3) Sirohydrochlorin => Cobalt-sirohydrochlorin. Reaction R05807. No gene is listed for this step.
4) Cobalt-sirohydrochlorin => Cobalt-factor III. Cobalt-sirohydrochlorin + S-Adenosyl-L-methionine <=> Cobalt-factor III + S-Adenosyl-L-homocysteine (R05808, EC 2.1.1.151). Catalysed by precorrin-2/cobalt-factor-2 C20-methyltransferase: MCHK_2985.
5) Cobalt-factor III => Cobalt-precorrin 4. S-Adenosyl-L-methionine + Cobalt-factor III + Reduced acceptor <=> S-Adenosyl-L-homocysteine + Cobalt-precorrin 4 + Acceptor (R11580, EC 2.1.1.272). Catalysed by precorrin-3B C17-methyltransferase / cobalt-factor III methyltransferase: MCHK_2986.
6) Cobalt-precorrin 4 => Cobalt-precorrin 5A. Cobalt-precorrin 4 + S-Adenosyl-L-methionine <=> Cobalt-precorrin 5A + S-Adenosyl-L-homocysteine (R05810, EC 2.1.1.271). Catalysed by precorrin-4/cobalt-precorrin-4 C11-methyltransferase: cobM.
7) Cobalt-precorrin 5A => Cobalt-precorrin 5B. Cobalt-precorrin 5A + H2O <=> Cobalt-precorrin 5B + Acetaldehyde (R07772, EC 3.7.1.12). Catalysed by cobalt-precorrin 5A hydrolase: MCHK_2989.
8) Cobalt-precorrin 5B => Cobalt-precorrin 6. Reaction R07773. No gene is listed for this step.
9) Cobalt-precorrin 6 => Cobalt-dihydro-precorrin 6. Cobalt-precorrin 6 + NADH + H+ <=> Cobalt-dihydro-precorrin 6 + NAD+ (R05812, EC 1.3.1.106). Catalysed by precorrin-6A/cobalt-precorrin-6A reductase: MCHK_2987.
10) Cobalt-dihydro-precorrin 6 => Cobalt-precorrin 7. Cobalt-dihydro-precorrin 6 + S-Adenosyl-L-methionine <=> Cobalt-precorrin 7 + S-Adenosyl-L-homocysteine + CO2 (R07774, EC 2.1.1.196). Catalysed by precorrin-6B C5,15-methyltransferase / cobalt-precorrin-6B C5,C15-methyltransferase: MCHK_2988.
11) Cobalt-precorrin 7 => Cobalt-precorrin 8. Cobalt-precorrin 7 + S-Adenosyl-L-methionine <=> Cobalt-precorrin 8 + S-Adenosyl-L-homocysteine (R07775, EC 2.1.1.289). Catalysed by precorrin-6B C5,15-methyltransferase / cobalt-precorrin-6B C5,C15-methyltransferase: MCHK_2988.
12) Cobalt-precorrin 8 <=> Cobyrinate (R05814, EC 5.4.99.60). Catalysed by precorrin-8X/cobalt-precorrin-8 methylmutase: MCHK_2984.
13) Cobyrinate => Cob(II)yrinate a,c diamide. Cobyrinate + 2 L-Glutamine + 2 ATP + 2 H2O <=> Cob(II)yrinate a,c diamide + 2 L-Glutamate + 2 ADP + 2 Orthophosphate (R05815, EC 6.3.5.11). Catalysed by cobyrinic acid a,c-diamide synthase: MCHK_2992.

Heme biosynthesis, plants and bacteria, glutamate => heme (module M00121, partly present):
1) L-Glutamate => L-Glutamyl-tRNA(Glu). tRNA(Glu) + L-Glutamate + ATP <=> L-Glutamyl-tRNA(Glu) + Diphosphate + AMP (R05578, EC 6.1.1.17). Catalysed by glutamyl-tRNA synthetase: MCHK_2332, MCHK_2497.
2) L-Glutamyl-tRNA(Glu) => (S)-4-Amino-5-oxopentanoate. Reaction R04109. No gene is listed for this step.
3) (S)-4-Amino-5-oxopentanoate => 5-Aminolevulinate. 5-Aminolevulinate <=> (S)-4-Amino-5-oxopentanoate (R02272, EC 5.4.3.8). Catalysed by glutamate-1-semialdehyde 2,1-aminomutase: MCHK_6201.
4) 5-Aminolevulinate => Porphobilinogen. 2 5-Aminolevulinate <=> Porphobilinogen + 2 H2O (R00036, EC 4.2.1.24). Catalysed by porphobilinogen synthase: hemB (MCHK_1705).
5) Porphobilinogen => Hydroxymethylbilane. 4 Porphobilinogen + H2O <=> Hydroxymethylbilane + 4 Ammonia (R00084, EC 2.5.1.61). Catalysed by hydroxymethylbilane synthase: hemC (MCHK_5455).
6) Hydroxymethylbilane => Uroporphyrinogen III. Hydroxymethylbilane <=> Uroporphyrinogen III + H2O (R03165, EC 4.2.1.75). Catalysed by uroporphyrinogen-III synthase: MCHK_5454.
7) Uroporphyrinogen III => Coproporphyrinogen III. Uroporphyrinogen III <=> Coproporphyrinogen III + 4 CO2 (R03197, EC 4.1.1.37). Catalysed by uroporphyrinogen decarboxylase: MCHK_5655.
8) Coproporphyrinogen III => Protoporphyrinogen IX. Coproporphyrinogen III + Oxygen <=> Protoporphyrinogen IX + 2 CO2 + 2 H2O (R03220, EC 1.3.3.3). Catalysed by coproporphyrinogen III oxidase: hemF (MCHK_4297). Alternatively: Coproporphyrinogen III + 2 S-Adenosyl-L-methionine <=> Protoporphyrinogen IX + 2 CO2 + 2 L-Methionine + 2 5'-Deoxyadenosine (R06895, EC 1.3.98.3). Catalysed by oxygen-independent coproporphyrinogen III oxidase: hemN (MCHK_0361).
9) Protoporphyrinogen IX => Protoporphyrin. Protoporphyrinogen IX + 3 Acceptor <=> Protoporphyrin + 3 Reduced acceptor (R12605, EC 1.3.99.-). Catalysed by protoporphyrinogen IX oxidase: hemJ (MCHK_5654).
10) Protoporphyrin => Heme. Protoporphyrin + Fe2+ <=> Heme + 2 H+ (R00310, EC 4.98.1.1). Catalysed by protoporphyrin/coproporphyrin ferrochelatase: MCHK_4533.

Cobalamin biosynthesis, cobyrinate a,c-diamide => cobalamin (module M00122, partly present):
1) Cob(II)yrinate a,c diamide => Adenosyl cobyrinate a,c diamide. 2 ATP + 2 Cob(II)yrinate a,c diamide + [Reduced NADPH---hemoprotein reductase] <=> 2 Triphosphate + 2 Adenosyl cobyrinate a,c diamide + [Oxidized NADPH---hemoprotein reductase] (R12184, EC 2.5.1.17). Catalysed by cob(I)alamin adenosyltransferase: MCHK_4888; cob(I)alamin adenosyltransferase: cobO (MCHK_2928).
2) Adenosyl cobyrinate a,c diamide => Adenosyl cobyrinate hexaamide. Adenosyl cobyrinate a,c diamide + 4 L-Glutamine + 4 ATP + 4 H2O <=> Adenosyl cobyrinate hexaamide + 4 L-Glutamate + 4 Orthophosphate + 4 ADP (R05225, EC 6.3.5.10). Catalysed by adenosylcobyric acid synthase: MCHK_2844.
3) Adenosyl cobyrinate hexaamide => Adenosyl cobinamide. ATP + Adenosyl cobyrinate hexaamide + (R)-1-Aminopropan-2-ol <=> ADP + Orthophosphate + Adenosyl cobinamide (R07302, EC 6.3.1.10). Catalysed by cobalamin biosynthesis protein CobC: MCHK_2926; adenosylcobinamide-phosphate synthase: cobD (MCHK_2927).
4) Adenosyl cobinamide => Adenosyl cobinamide phosphate. Adenosyl cobinamide + ATP <=> Adenosyl cobinamide phosphate + ADP (R05221, EC 2.7.1.156). Catalysed by adenosylcobinamide kinase / adenosylcobinamide-phosphate guanylyltransferase: cobU (MCHK_2929). Alternatively: Adenosyl cobinamide + GTP <=> Adenosyl cobinamide phosphate + GDP (R06558, EC 2.7.1.156). Catalysed by adenosylcobinamide kinase / adenosylcobinamide-phosphate guanylyltransferase: cobU.
  Alternative to steps 3-4: Adenosyl cobyrinate hexaamide => Adenosyl cobinamide phosphate. Adenosyl cobyrinate hexaamide + D-1-Aminopropan-2-ol O-phosphate + ATP <=> Adenosyl cobinamide phosphate + ADP + Orthophosphate (R06529, EC 6.3.1.10). Catalysed by cobalamin biosynthesis protein CobC: MCHK_2926; adenosylcobinamide-phosphate synthase: cobD.
5) Adenosyl cobinamide phosphate => Adenosine-GDP-cobinamide. Adenosyl cobinamide phosphate + GTP <=> Adenosine-GDP-cobinamide + Diphosphate (R05222, EC 2.7.7.62). Catalysed by adenosylcobinamide kinase / adenosylcobinamide-phosphate guanylyltransferase: cobU.
6) New starting compound: Dimethylbenzimidazole => N1-(5-Phospho-alpha-D-ribosyl)-5,6-dimethylbenzimidazole. Nicotinate D-ribonucleotide + Dimethylbenzimidazole <=> Nicotinate + N1-(5-Phospho-alpha-D-ribosyl)-5,6-dimethylbenzimidazole + H+ (R04148, EC 2.4.2.21). Catalysed by nicotinate-nucleotide--dimethylbenzimidazole phosphoribosyltransferase: MCHK_2275, cobT (MCHK_2994).
7) N1-(5-Phospho-alpha-D-ribosyl)-5,6-dimethylbenzimidazole => alpha-Ribazole. Reaction R04594. No gene is listed for this step.
8) Adenosine-GDP-cobinamide + alpha-Ribazole => Cobamide coenzyme. Cobamide coenzyme + GMP <=> Adenosine-GDP-cobinamide + alpha-Ribazole (R05223, EC 2.7.8.26). Catalysed by adenosylcobinamide-GDP ribazoletransferase: cobS (MCHK_09550).

Further reactions:
  Coproporphyrin III => Fe-coproporphyrin III. Fe-coproporphyrin III + 2 H+ <=> Coproporphyrin III + Fe2+ (R11329, EC 4.99.1.9). Catalysed by protoporphyrin/coproporphyrin ferrochelatase: MCHK_4533.
  Glycine => 5-Aminolevulinate. Succinyl-CoA + Glycine <=> 5-Aminolevulinate + CoA + CO2 (R00830, EC 2.3.1.37). Catalysed by 5-aminolevulinate synthase: hemA (MCHK_0098), hemA (MCHK_3914).
  Sirohydrochlorin => Siroheme. Siroheme + 2 H+ <=> Fe2+ + Sirohydrochlorin (R02864, EC 4.99.1.4). Catalysed by uroporphyrin-III C-methyltransferase / precorrin-2 dehydrogenase / sirohydrochlorin ferrochelatase: cobA.
  Cob(II)yrinate a,c diamide => Cob(I)yrinate a,c diamide. 2 Cob(II)yrinate a,c diamide + Reduced FMN <=> 2 Cob(I)yrinate a,c diamide + FMN + 2 H+ (R05218, EC 1.16.8.-). Catalysed by cob(II)yrinic acid a,c-diamide reductase: MCHK_1889.
  Cob(I)yrinate a,c diamide => Adenosyl cobyrinate a,c diamide. Cob(I)yrinate a,c diamide + ATP <=> Adenosyl cobyrinate a,c diamide + Triphosphate (R05220, EC 2.5.1.17). Catalysed by cob(I)alamin adenosyltransferase: MCHK_4888; cob(I)alamin adenosyltransferase: cobO.
  Uroporphyrinogen I => Coproporphyrinogen I. Uroporphyrinogen I <=> Coproporphyrinogen I + 4 CO2 (R04972, EC 4.1.1.37). Catalysed by uroporphyrinogen decarboxylase: MCHK_5655.
  13(1)-Oxo-magnesium-protoporphyrin IX 13-monomethyl ester => Divinylprotochlorophyllide. 13(1)-Oxo-magnesium-protoporphyrin IX 13-monomethyl ester + S-Adenosyl-L-methionine <=> Divinylprotochlorophyllide + 5'-Deoxyadenosine + L-Methionine (R06270, EC 1.21.98.3). Catalysed by anaerobic magnesium-protoporphyrin IX monomethyl ester cyclase: bchE (MCHK_5908).
  13(1)-Hydroxy-magnesium-protoporphyrin IX 13-monomethyl ester => 13(1)-Oxo-magnesium-protoporphyrin IX 13-monomethyl ester. 13(1)-Hydroxy-magnesium-protoporphyrin IX 13-monomethyl ester + S-Adenosyl-L-methionine <=> 13(1)-Oxo-magnesium-protoporphyrin IX 13-monomethyl ester + 5'-Deoxyadenosine + L-Methionine (R06269, EC 1.21.98.3). Catalysed by anaerobic magnesium-protoporphyrin IX monomethyl ester cyclase: bchE.
  Magnesium protoporphyrin monomethyl ester => 13(1)-Hydroxy-magnesium-protoporphyrin IX 13-monomethyl ester. Magnesium protoporphyrin monomethyl ester + S-Adenosyl-L-methionine + H2O <=> 13(1)-Hydroxy-magnesium-protoporphyrin IX 13-monomethyl ester + 5'-Deoxyadenosine + L-Methionine (R06268, EC 1.21.98.3). Catalysed by anaerobic magnesium-protoporphyrin IX monomethyl ester cyclase: bchE.
  Fe2+ => Fe3+. Oxygen + 4 Fe2+ + 4 H+ <=> 4 Fe3+ + 2 H2O (R00078, EC 1.16.3.1). Catalysed by bacterioferritin: bfr (MCHK_6522).
  Heme => Heme O. Heme + H2O + trans,trans-Farnesyl diphosphate <=> Heme O + Diphosphate (R07411, EC 2.5.1.141). Catalysed by heme o synthase: MCHK_0977, MCHK_2701.
  Heme O => Heme A. Heme O + H2O + 2 Acceptor <=> Heme A + 2 Reduced acceptor (R07412, EC 1.17.99.9). Catalysed by heme a synthase: MCHK_1768.
  Heme => Biliverdin-IX-delta + Fe2+. Heme + 3 Reduced acceptor + 3 Oxygen <=> Biliverdin-IX-delta + CO + Fe2+ + 3 Acceptor + 3 H2O (R11816, EC 1.14.99.58). Catalysed by heme oxygenase (biliverdin-IX-beta and delta-forming): MCHK_4364.
  Heme => Biliverdin-IX-beta + Fe2+. Heme + 3 Reduced acceptor + 3 Oxygen <=> Biliverdin-IX-beta + CO + Fe2+ + 3 Acceptor + 3 H2O (R11817, EC 1.14.99.58). Catalysed by heme oxygenase (biliverdin-IX-beta and delta-forming): MCHK_4364.
  Cob(I)alamin => Cobamide coenzyme. ATP + Cob(I)alamin <=> Triphosphate + Cobamide coenzyme (R01492, EC 2.5.1.17). Catalysed by cob(I)alamin adenosyltransferase: MCHK_4888; cob(I)alamin adenosyltransferase: cobO.
  Cobinamide => Adenosyl cobinamide. ATP + Cobinamide <=> Triphosphate + Adenosyl cobinamide (R07268, EC 2.5.1.17). Catalysed by cob(I)alamin adenosyltransferase: MCHK_4888; cob(I)alamin adenosyltransferase: cobO.

Modules complete in this genome:
  Cobalamin biosynthesis, aerobic, uroporphyrinogen III => precorrin 2 => cobyrinate a,c-diamide (M00925)
